Organism: Pseudomonas spelaei. Proteins placed by automatic annotation (unreviewed entries).

Sub-pathway: heme O from protoheme
Step 1 of 1: heme o synthase (EC 2.5.1.141). Genes: cyoE (GNF76_03435, A0A6I3W605), cyoE (GNF76_05920, A0A6I3W9K2)
  heme b + (2E,6E)-farnesyl diphosphate + H2O = Fe(II)-heme o + diphosphate [RHEA:28070]

Pathway: heme O biosynthesis (porphyrin-containing compound metabolism) in Pseudomonas spelaei.
